Organism: Mus musculus (translated from human by orthology)

Regulation collected from pathway and interaction resources:
- Klhl12 (Kelch-like protein 12) activates [this gene product] [ELM, HINT, HuRI, SIGNOR; PMID 32433973, 35120648]
- Ar (Androgen receptor) regulates transcription of [this gene product] [HTRIdb; PMID 20610535]
- Binding partners, no direction known: Chmp1a [HPRD, SPIKE; PMID 17353931, 17145710]

Target: Lnpk
Identifier: Q7TQ95
Protein name: Endoplasmic reticulum junction formation protein lunapark